A KEGG organism pathway
Organism: Neopusillimonas aestuarii (Prokaryotes > Bacteria > Betaproteobacteria > Neopusillimonas)
Genes are placed on KEGG's reference pathway by orthology. The organism may not use every step.
Only part of this genome's gene assignments is listed here.

Reaction sequence 1:
Step 1: D-Glucose 1-phosphate => dTDP-glucose. dTTP + D-Glucose 1-phosphate <=> Diphosphate + dTDP-glucose (R02328, EC 2.7.7.24). Catalysed by glucose-1-phosphate thymidylyltransferase: rfbA (G9Q38_02125).
Step 2: dTDP-glucose => dTDP-4-oxo-6-deoxy-D-glucose. dTDP-glucose <=> dTDP-4-oxo-6-deoxy-D-glucose + H2O (R06513, EC 4.2.1.46). Catalysed by dTDP-glucose 4,6-dehydratase: rfbB (G9Q38_02550).
Step 3: dTDP-4-oxo-6-deoxy-D-glucose <=> dTDP-4-dehydro-beta-L-rhamnose (R06514, EC 5.1.3.13). Catalysed by dTDP-4-dehydrorhamnose 3,5-epimerase: rfbC (G9Q38_02110).
Step 4: dTDP-4-dehydro-beta-L-rhamnose => dTDP-L-rhamnose. dTDP-L-rhamnose + NADP+ <=> dTDP-4-dehydro-beta-L-rhamnose + NADPH + H+ (R02777, EC 1.1.1.133). Catalysed by dTDP-4-dehydrorhamnose reductase: rfbD (G9Q38_02115).

Name of this pathway: Polyketide sugar unit biosynthesis - Neopusillimonas aestuarii
KEGG pathway pud00523
Class: Metabolism > Metabolism of terpenoids and polyketides

Modules complete in this genome:
dTDP-L-Rha biosynthesis, Glc-1P => dTDP-L-Rha (M00793)
